Phosphatidylglycerol biosynthesis in Paraclostridium bifermentans

Class: Phospholipid metabolism. Proteins placed by automatic annotation (unreviewed entries).

Sub-pathway: phosphatidylglycerol from CDP-diacylglycerol
Step 1 of 2: CDP-diacylglycerol--glycerol-3-phosphate 1-phosphatidyltransferase (EC 2.7.8.5). Genes: pgsA (D4A35_05300, A0A1X2JE70)
  a CDP-1,2-diacyl-sn-glycerol + sn-glycerol 3-phosphate = a 1,2-diacyl-sn-glycero-3-phospho-(1'-sn-glycero-3'-phosphate) + CMP + H(+) [RHEA:12593]
